Organism: Oryzomonas japonica. Proteins placed by automatic annotation (unreviewed entries).

Other members. Genes: shc (F6V25_15960, A0A7J4ZLZ6), shc (F6V25_13940, A0A7J4ZNN6)

Pathway: hopanoid biosynthesis (secondary metabolite biosynthesis) in Oryzomonas japonica.
